Protein modification > phosphorylation > TKL protein kinase superfamily > receptor-like protein kinase (RLCK-X)
Beta vulgaris subsp. vulgaris, MapMan bin assignment (MapMan store resource 534)

Identifier: 18.4.1.40
Parent bin: Protein modification > phosphorylation > TKL protein kinase superfamily

Genes assigned to this bin (1):
- bv2_031070_kkta
